Acetyl-CoA biosynthesis in Brucella cytisi

Class: Metabolic intermediate biosynthesis. Proteins placed by automatic annotation (unreviewed entries).

Sub-pathway: acetyl-CoA from acetate
Step 1 of 2: acetate kinase (EC 2.7.2.1). Genes: ackA (BLA27_26320, A0A1J6HQN9)
  acetate + ATP = acetyl phosphate + ADP [RHEA:11352]
